Organism: Solanum tuberosum
Source: MapMan bin assignment (PLAZA 5.0)

Genes assigned to this bin (1):
- LOC102590276 (mini-ribonuclease 3-like)

MapMan bin: RNA processing > organelle machinery > ribonuclease activities > endoribonuclease (RNC3/4)
Identifier: 16.11.1.8
Parent bin: RNA processing > organelle machinery > ribonuclease activities
